Organism: Limnobaculum parvum. Proteins placed by automatic annotation (unreviewed entries).

Sub-pathway: dUMP from dCTP (dUTP route)
Step 1 of 2: dCTP deaminase (EC 3.5.4.13). Genes: dcd (HYN51_15775, A0A2Y9U2I3)
  dCTP + H2O + H(+) = dUTP + NH4(+) [RHEA:22680]
Step 2 of 2: dUTP diphosphatase (EC 3.6.1.23). Genes: dut (HYN51_09075, A0A2Y9U2Q3)
  dUTP + H2O = dUMP + diphosphate + H(+) [RHEA:10248]

Pathway: dUMP biosynthesis (pyrimidine metabolism) in Limnobaculum parvum.
